AMP biosynthesis via de novo pathway in Amycolatopsis suaedae

Class: Purine metabolism. Proteins placed by automatic annotation (unreviewed entries).

Sub-pathway: AMP from IMP
Step 1 of 2: adenylosuccinate synthase (EC 6.3.4.4). Genes: purA (EWH70_05000, A0A4Q7JDY5)
  IMP + L-aspartate + GTP = N(6)-(1,2-dicarboxyethyl)-AMP + GDP + phosphate + 2 H(+) [RHEA:15753]
Step 2 of 2: adenylosuccinate lyase (EC 4.3.2.2). Genes: EWH70_05110 (A0A4Q7JDZ7)
  (2S)-2-[5-amino-1-(5-phospho-beta-D-ribosyl)imidazole-4-carboxamido]succinate = 5-amino-1-(5-phospho-beta-D-ribosyl)imidazole-4-carboxamide + fumarate [RHEA:23920]
  N(6)-(1,2-dicarboxyethyl)-AMP = fumarate + AMP [RHEA:16853]
